# beta-Alanine metabolism - Cyprinodon tularosa (White Sands pupfish)
KEGG pathway ctul00410
Organism: Cyprinodon tularosa (White Sands pupfish) (Eukaryotes > Animals > Fishes > other Teleostei)
Genes are placed on KEGG's reference pathway by orthology. The organism may not use every step.
Class: Metabolism > Metabolism of other amino acids

## Pyrimidine degradation, uracil => beta-alanine, thymine => 3-aminoisobutanoate (module M00046, complete in this genome)
1. Uracil <=> 5,6-Dihydrouracil. 5,6-Dihydrouracil + NADP+ <=> Uracil + NADPH + H+ (R00978, EC 1.3.1.2). Catalysed by dihydropyrimidine dehydrogenase (NADP+): dpydb (119774143).
2. 5,6-Dihydrouracil <=> 3-Ureidopropionate. 5,6-Dihydrouracil + H2O <=> 3-Ureidopropionate (R02269, EC 3.5.2.2). Catalysed by dihydropyrimidinase: dpys (119776611).
3. 3-Ureidopropionate <=> beta-Alanine. 3-Ureidopropionate + H2O <=> beta-Alanine + CO2 + Ammonia (R00905, EC 3.5.1.6). Catalysed by beta-ureidopropionase: upb1 (119775609).
4. New starting compound: Thymine => (R)-5,6-Dihydrothymine. (R)-5,6-Dihydrothymine + NADP+ <=> Thymine + NADPH + H+ (R01415, EC 1.3.1.2). Catalysed by dihydropyrimidine dehydrogenase (NADP+): dpydb.
5. (R)-5,6-Dihydrothymine => (R)-3-Ureidoisobutyrate. (R)-5,6-Dihydrothymine + H2O <=> (R)-3-Ureidoisobutyrate (R03055, EC 3.5.2.2). Catalysed by dihydropyrimidinase: dpys.
6. (R)-3-Ureidoisobutyrate => (R)-3-Amino-2-methylpropanoate. (R)-3-Ureidoisobutyrate + H2O <=> (R)-3-Amino-2-methylpropanoate + CO2 + Ammonia (R04666, EC 3.5.1.6). Catalysed by beta-ureidopropionase: upb1.

## Malonate semialdehyde pathway, propanoyl-CoA => acetyl-CoA (module M00013, partly present)
1. Propanoyl-CoA <=> Propenoyl-CoA. Electron-transferring flavoprotein + Propanoyl-CoA <=> Reduced electron-transferring flavoprotein + Propenoyl-CoA (R04432, EC 1.3.8.1). Catalysed by butyryl-CoA dehydrogenase: acads (119795967). Alternatively: Propanoyl-CoA + Oxygen <=> Propenoyl-CoA + Hydrogen peroxide (R12356, EC 1.3.3.6). Catalysed by acyl-CoA oxidase: acox3 (119775014), acox1 (119778689).
2. Propenoyl-CoA <=> 3-Hydroxypropionyl-CoA. 3-Hydroxypropionyl-CoA <=> Propenoyl-CoA + H2O (R03045, EC 4.2.1.17). Catalysed by enoyl-CoA hydratase: echs1 (119790684); enoyl-CoA hydratase / 3-hydroxyacyl-CoA dehydrogenase / 3,2-trans-enoyl-CoA isomerase: ehhadh (119771920); enoyl-CoA hydratase / long-chain 3-hydroxyacyl-CoA dehydrogenase: 119788761, 119792796.
3. 3-Hydroxypropionyl-CoA <=> 3-Hydroxypropanoate. 3-Hydroxypropanoate + CoA <=> 3-Hydroxypropionyl-CoA + H2O (R03158, EC 3.1.2.4). Catalysed by 3-hydroxyisobutyryl-CoA hydrolase: hibch (119774028).
4. 3-Hydroxypropanoate <=> 3-Oxopropanoate. Reaction R01608. No gene is listed for this step.
5. 3-Oxopropanoate => Acetyl-CoA. 3-Oxopropanoate + CoA + NAD+ <=> Acetyl-CoA + CO2 + NADH + H+ (R00705, EC 1.2.1.18, 1.2.1.27). Catalysed by malonate-semialdehyde dehydrogenase (acetylating) / methylmalonate-semialdehyde dehydrogenase: 119784168, aldh6a1 (119787562). Alternatively: 3-Oxopropanoate + CoA + NADP+ <=> Acetyl-CoA + CO2 + NADPH + H+ (R00706, EC 1.2.1.18). Catalysed by malonate-semialdehyde dehydrogenase (acetylating) / methylmalonate-semialdehyde dehydrogenase: 119784168, aldh6a1.

## Further reactions
beta-Alanine <=> 3-Oxopropanoate. beta-Alanine + 2-Oxoglutarate <=> 3-Oxopropanoate + L-Glutamate (R00908, EC 2.6.1.19). Catalysed by 4-aminobutyrate aminotransferase / (S)-3-amino-2-methylpropionate transaminase: abat (119798812).
Carnosine => beta-Alanine + L-Histidine. Carnosine + H2O <=> beta-Alanine + L-Histidine (R01166, EC 3.4.13.18). Catalysed by cytosolic nonspecific dipeptidase: 119779647, 119779674.
L-Aspartate => beta-Alanine. L-Aspartate <=> beta-Alanine + CO2 (R00489, EC 4.1.1.11, 4.1.1.15). Catalysed by glutamate decarboxylase: gad2 (119798424), 119779278, 119793903; sulfinoalanine decarboxylase / aspartate 1-decarboxylase: 119776496, csad (119785036).
Malonyl-CoA => Acetyl-CoA. Malonyl-CoA <=> Acetyl-CoA + CO2 (R00233, EC 4.1.1.9). Catalysed by malonyl-CoA decarboxylase: mlycd (119789169).
Spermine => Spermidine + 3-Aminopropanal. Spermine + Oxygen + H2O <=> Spermidine + 3-Aminopropanal + Hydrogen peroxide (R09076, EC 1.5.3.16). Catalysed by spermine oxidase: smox (119796280).
3-Aminopropanal => beta-Alanine. 3-Aminopropanal + NAD+ + H2O <=> beta-Alanine + NADH + H+ (R00904, EC 1.2.1.3, 1.2.1.5). Catalysed by aldehyde dehydrogenase (NAD+): 119796157, 119796160, aldh16a1 (119772703), 119792163, aldh3a2b (119792698); aldehyde dehydrogenase (NAD(P)+): aldh3b1 (119798809), aldh3b4 (119786545); aldehyde dehydrogenase family 9 member A1: aldh9a1b (119776054), aldh9a1a.1 (119787723); aldehyde dehydrogenase family 7 member A1: aldh7a1 (119774637).
4-Aminobutyraldehyde => 4-Aminobutanoate. 4-Aminobutyraldehyde + NAD+ + H2O <=> 4-Aminobutanoate + NADH + H+ (R02549, EC 1.2.1.3). Catalysed by aldehyde dehydrogenase (NAD+): 119796157, 119796160, aldh16a1, 119792163, aldh3a2b; aldehyde dehydrogenase family 9 member A1: aldh9a1b, aldh9a1a.1; aldehyde dehydrogenase family 7 member A1: aldh7a1.
1,3-Diaminopropane => 3-Aminopropanal. 1,3-Diaminopropane + Oxygen + H2O <=> 3-Aminopropanal + Ammonia + Hydrogen peroxide (R03139, EC 1.4.3.21). Catalysed by primary-amine oxidase: aoc2 (119798407).

## Compounds on the reference map, across all species
Acetyl-CoA; L-Aspartate; Malonyl-CoA; beta-Alanine; Propanoyl-CoA; Uracil; L-Histidine; 3-Oxopropanoate; Spermidine; 4-Aminobutanoate; Malonate; Carnosine; 5,6-Dihydrouracil; 4-Aminobutyraldehyde; Spermine; Propynoate; Pantothenate; Propenoyl-CoA; 1,3-Diaminopropane; 3-Hydroxypropanoate; N-Acetyl-beta-alanine; beta-Alanyl-N(pi)-methyl-L-histidine; beta-Alanyl-CoA; 3-Ureidopropionate; D-4'-Phosphopantothenate; Quinolinate; beta-Alanyl-L-arginine; beta-Alanyl-L-lysine; 3-Aminopropanal; 3-Hydroxypropionyl-CoA; beta-Nitropropanoate; 3-Aminopropiononitrile

## Modules complete in this genome
Pyrimidine degradation, uracil => beta-alanine, thymine => 3-aminoisobutanoate (M00046)

## Related pathways
Fatty acid biosynthesis; Pyrimidine metabolism; Alanine, aspartate and glutamate metabolism; Arginine and proline metabolism; Propanoate metabolism; Pantothenate and CoA biosynthesis
